# Lipid metabolism > lipid degradation > phospholipase activities > phospholipase C activities > PI-PLC-type phospholipase C

Organism: Ostreococcus lucimarinus
Source: MapMan bin assignment (Mercator4 X4, Ensembl Plants 39)

Genes assigned to this bin (1):
- OSTLU_50249 (hypothetical protein)

Identifier: 5.7.2.3.2
Parent bin: Lipid metabolism > lipid degradation > phospholipase activities > phospholipase C activities
